L-kynurenine degradation in Aspergillus fijiensis CBS 313.89

Class: Amino-acid degradation. Proteins placed by automatic annotation (unreviewed entries).

Sub-pathway: L-alanine and anthranilate from L-kynurenine
Step 1 of 1: kynureninase (EC 3.7.1.3). Genes: BNA5 (BO72DRAFT_523405, A0A8G1S0K4), BNA5 (BO72DRAFT_21385, A0A8G1VSG2)
  L-kynurenine + H2O = anthranilate + L-alanine + H(+) [RHEA:16813]
  3-hydroxy-L-kynurenine + H2O = 3-hydroxyanthranilate + L-alanine + H(+) [RHEA:25143]
